Organism: Mus musculus (translated from human by orthology)
Evidence: text mining, prediction, high-throughput screens or automatic expansion of pathway diagrams; not curated as such by hand

Text-mined or predicted regulation:
- Transcription factors without a cited paper, each regulates transcription of [this gene product]: Ctcf, Esr1, Ets1, Fos, Foxa1, Hnf4a, Tfap2c [PAZAR, DoRothEA confidence D]

Target: Os9
Identifier: Q8K2C7
Protein name: Protein OS-9